Redox homeostasis > ascorbate-based redox regulation > ascorbate metabolism
Saccharum spontaneum, MapMan bin assignment (PLAZA 5.0)

Identifier: 10.5.6
Parent bin: Redox homeostasis > ascorbate-based redox regulation
Child terms with annotated genes: Redox homeostasis > ascorbate-based redox regulation > ascorbate metabolism > L-galactose biosynthesis pathway (50); Redox homeostasis > ascorbate-based redox regulation > ascorbate metabolism > L-gulose and D-gluconorate biosynthesis pathways (12); Redox homeostasis > ascorbate-based redox regulation > ascorbate metabolism > ascorbate transporter (5)

Redox homeostasis > ascorbate-based redox regulation > ascorbate metabolism > L-galactose biosynthesis pathway (50):
Sspon.05G0000480-1A, Sspon.01G0018000-1A, Sspon.03G0029490-2C, Sspon.06G0016170-3C, Sspon.03G0019460-1A, Sspon.03G0019460-4D, Sspon.03G0028710-1B, Sspon.07G0020070-3C, Sspon.01G0001840-2B, Sspon.05G0000480-2D, Sspon.07G0020070-4D, Sspon.06G0016170-1P, Sspon.01G0022670-1A, Sspon.01G0001840-4D, Sspon.05G0019800-1A, Sspon.01G0022670-4D, Sspon.06G0016180-2C, Sspon.03G0028710-2C, Sspon.03G0019460-3C, Sspon.06G0025900-2D, Sspon.02G0030090-2B, Sspon.02G0030090-4D, Sspon.01G0001840-1A, Sspon.05G0019790-3C, Sspon.01G0018000-2C,
Sspon.05G0019790-4D, Sspon.05G0015030-2B, Sspon.02G0030090-1T, Sspon.01G0001840-3C, Sspon.06G0016170-2B, Sspon.06G0016170-4D, Sspon.01G0018000-3D, Sspon.03G0028710-1P, Sspon.03G0019460-2B, Sspon.01G0018000-1P, Sspon.04G0029820-1B, Sspon.02G0030090-1A, Sspon.03G0028710-2P, Sspon.05G0015030-3D, Sspon.04G0029820-2C, Sspon.05G0019790-2B, Sspon.06G0016170-1A, Sspon.02G0030090-3C, Sspon.07G0020070-1A, Sspon.01G0022670-2B, Sspon.07G0020070-2B, Sspon.06G0025900-1B, Sspon.05G0015030-1A, Sspon.05G0019790-1A, Sspon.03G0028710-3D

Redox homeostasis > ascorbate-based redox regulation > ascorbate metabolism > L-gulose and D-gluconorate biosynthesis pathways (12):
- Sspon.01G0021950-1A
- Sspon.01G0021950-2B
- Sspon.01G0021950-3C
- Sspon.01G0021950-4D
- Sspon.04G0013300-1A
- Sspon.04G0013300-2D
- Sspon.06G0012770-1A
- Sspon.06G0012770-1P
- Sspon.06G0012770-1T
- Sspon.06G0012770-2B
- Sspon.06G0012770-3C
- Sspon.06G0012770-4D

Redox homeostasis > ascorbate-based redox regulation > ascorbate metabolism > ascorbate transporter (5):
- Sspon.03G0016410-1A
- Sspon.03G0016410-2C
- Sspon.03G0033360-2C
- Sspon.03G0016410-3D
- Sspon.03G0033360-1B
